Glycine biosynthesis in Chromohalobacter marismortui

Class: Amino-acid biosynthesis. Proteins placed by automatic annotation (unreviewed entries).

Sub-pathway: glycine from L-serine
Step 1 of 1: glycine hydroxymethyltransferase (EC 2.1.2.1). Genes: glyA (C8E00_1139, A0A4R7ND53)
  (6R)-5,10-methylene-5,6,7,8-tetrahydrofolate + glycine + H2O = (6S)-5,6,7,8-tetrahydrofolate + L-serine [RHEA:15481]
